One subsystem of EMBL GEMs Paracoccus homiensis DSM 17862, a genome-scale metabolic model of Paracoccus homiensis DSM 17862: 16 reactions and 10 genes.
The model file names no subsystems; reactions are grouped by the subsystem or pathway that their identifiers have in BiGG, VMH, KEGG or MetaCyc, so a group may be only a fragment of its pathway.

1. Lysine oxygenase, EC 1.13.12.2
   L-Lysine + O2 -> CO2 + H+ + H2O + 5-Aminopentanamide  (cytosol)
   Genes: WP_090736574.1

2. APENTAMAH, EC 3.5.1.30
   H2O + 5-Aminopentanamide -> 5-Aminopentanoate + Ammonia  (cytosol)
   Genes: WP_090732006.1

3. 5-aminopentanoate:2-oxoglutarate aminotransferase, EC 2.6.1.48
   2-Oxoglutarate + 5-Aminopentanoate <-> L-Glutamate + 5-Oxopentanoate  (cytosol)

4. 2 aminoadipate transaminase, EC 2.6.1.39
   L-Glutamate + 2 Oxoadipate <-> 2-Oxoglutarate + L 2 Aminoadipate  (cytosol)

5. D Lysine2 oxoglutarate aminotransferase
   2-Oxoglutarate + D-Lysine <-> D-Glutamate + 6-Amino-2-oxohexanoate  (cytosol)

6. PPD2CSPp spontaneous cyclization reaction
   6-Amino-2-oxohexanoate <-> H2O + Delta1-Piperideine-2-carboxylate  (cytosol)

7. L PipecolateNADP 2 oxidoreductase, EC 1.5.1.21
   H+ + Nicotinamide adenine dinucleotide phosphate - reduced + Delta1-Piperideine-2-carboxylate -> Nicotinamide adenine dinucleotide phosphate + L-Pipecolate  (cytosol)
   Genes: WP_090737221.1

8. L Pipecolateoxygen 1 6 oxidoreductase, EC 1.5.3.7
   O2 + L-Pipecolate -> H+ + Hydrogen peroxide + 2,3,4,5-Tetrahydropyridine-2-carboxylate  (cytosol)

9. AAPSAS, EC 1.2.1.31, 1.4.1.18
   H+ + H2O + 2,3,4,5-Tetrahydropyridine-2-carboxylate <-> L 2 Aminoadipate 6 semialdehyde  (cytosol)

10. L-aminoadipate-semialdehyde dehydrogenase (NADH), EC 1.2.1.31
   H2O + Nicotinamide adenine dinucleotide + L 2 Aminoadipate 6 semialdehyde -> 2 H+ + Nicotinamide adenine dinucleotide - reduced + L 2 Aminoadipate  (cytosol)

11. Glutarate-semialdehyde:NAD+ oxidoreductase, EC 1.2.1.20
   H2O + Nicotinamide adenine dinucleotide + 5-Oxopentanoate -> 2 H+ + Nicotinamide adenine dinucleotide - reduced + Glutarate  (cytosol)
   Genes: WP_090731658.1 or WP_090732877.1 or WP_090737983.1

12. Glutaryl-CoA synthetase, EC 6.2.1.6
   ATP + Coenzyme A + Glutarate -> ADP + Phosphate + Glutaryl-CoA  (cytosol)
   Genes: WP_090734589.1

13. Glutaryl-CoA dehydrogenase (citosol), EC 1.3.99.7
   Flavin adenine dinucleotide oxidized + H+ + Glutaryl-CoA -> Crotonoyl-CoA + CO2 + Flavin adenine dinucleotide reduced  (cytosol)
   Genes: WP_090735965.1

14. Lysine racemase, EC 5.1.1.9
   L-Lysine <-> D-Lysine  (cytosol)

15. 2 Oxoadipatelipoamde 2 oxidoreductase decarboxylating and acceptor succinylating, EC 1.2.4.2
   H+ + 2 Oxoadipate + Lipoamide -> CO2 + S-Glutaryldihydrolipoamide  (cytosol)
   Genes: WP_090734584.1

16. Glutaryl CoAdihydrolipoamide S succinyltransferase, EC 2.3.1.61
   Coenzyme A + S-Glutaryldihydrolipoamide -> Dihydrolipoamide + Glutaryl-CoA  (cytosol)
   Genes: WP_090734586.1

Genes: WP_090737221.1, WP_090732006.1, WP_090734589.1, WP_090734586.1, WP_090735965.1, WP_090736574.1, WP_090734584.1, WP_090731658.1, WP_090732877.1, WP_090737983.1

Subsystem: Lysine metabolism